uracil degradation I (reductive)

Organism: Ananas comosus
Source: PineappleCyc enzyme list, placed on PMN pathways by enzyme name (computationally predicted pathway/genome database)

Reactions in order:
1. uracil + NADPH + H+ => 5,6-dihydrouracil + NADP+ (EC 1.3.1.2; 1.3.1.2-RXN)
   no enzyme is linked to this step in the database
2. H2O + 5,6-dihydrouracil => H+ + 3-ureidopropanoate (EC 3.5.2.2; DIHYDROPYRIMIDINASE-RXN)
   enzyme: dihydropyrimidinase, encoded by Aco000602, Aco002955
3. 3-ureidopropanoate + H2O + 2 H+ => β-alanine + ammonium + CO2 (EC 3.5.1.6; BETA-UREIDOPROPIONASE-RXN)
   no enzyme is linked to this step in the database

Genes (2): Aco000602, Aco002955

Identifier: PWY-3982
Synonyms: β-alanine biosynthesis
Pathway class: β Alanine Biosynthesis; Uracil Degradation
Linked pathways: uracil -> pyrimidine deoxyribonucleosides degradation
Evidence in the reference record: computational

Summary (from the reference record of this pathway):
General Information: Pyrimidines can be catabolized through three different pathways. The best characterized is the reductive pathway (this pathway and thymine degradation(reductive)) in which pyrimidines are reduced toβ-amino acids, CO2 and ammonia. The pathway is found in mammals, microorganisms and plants [PMID 13428755, 13416173, 8650301]. The oxidative pathway is only found in a few bacterial species and has not been characterized nearly as well. In it uracil is converted to urea and malonate via barbiturate [PMID 12981104, 14955523]. A third pathway has recently been discovered in E. coli and other bacteria, but has not been characterized yet [PMID 16540542]. β-alanine is a central component of (R)-pantothenate and γ-butyrobetaine biosynthesis. In bacteria the synthesis of β-alanine occurs through the decarboxylation of L-aspartate. This route of biosynthesis however appears to be unique to prokaryotes and absent in eukaryotes. In several plants species as well as mammals β-alanine was shown to be derived from the degradation of uracil [PMID 8650301]. Radiotracer experiments in germinating grains of Triticum sativum and whole plants of Limonium latifolium showed that uracil can be efficiently converted to the β-alanine. Experiments in Arabidopsis plants indicate that pyrimidine degradation may play an important role in re-allocating nitrogen stored in pyrimidines to general nitrogen metabolism pathways under conditions of low nitrogen [PMID 19413687]. In Arabidopsis thaliana: In Arabidopsis thaliana, at least three different enzymes have been linked to this pathway based on mutant phenotypes. Mutant plants (pyd1, pyd2, and pyd3) have increased levels of uracil and decreased release of labeled CO2 from C14-labeled uracil [PMID 19413687]. Furthermore, pyd2 and pyd3 mutants cannot survive on uracil as their sole nitrogen source indicating that these two enzymes are required for uracil catabolism. pyd1 mutants can survive on uracil and have a higher fraction of labeled uracil metabolized than the other two mutants suggesting that another may catalyze the first reaction in the pathway or that an alternative route of uracil degradation that still includes the second and and third reactions shown in this pathway [PMID 19413687]. Transcripts of all three Arabidopsis genes associated with this pathway (PYD1, 2, and 3), are up-regulated by growth under low nitrogen conditions or in the presence of high levels of uracil [PMID 19413687]. Currently, very little is known about the sub-cellular compartmentation of this pathway. But, the finding that PYD1 localizes to the plastid, PYD2 to the secretory system, and PYD3 to the cytosol indicates that this degradation pathway may be associated with more than one organelle [PMID 19413687] and that various intermediates may need to be transported during the catabolic process.
